Vesicle trafficking > post-Golgi trafficking > vacuolar protein sorting
Brassica rapa, MapMan bin assignment (PLAZA 5.0)

Identifier: 22.3.3
Parent bin: Vesicle trafficking > post-Golgi trafficking
Child terms with annotated genes: Vesicle trafficking > post-Golgi trafficking > vacuolar protein sorting > lytic vacuole sorting receptor (VSR) (11); Vesicle trafficking > post-Golgi trafficking > vacuolar protein sorting > storage vacuole sorting receptor (RMR) (4); Vesicle trafficking > post-Golgi trafficking > vacuolar protein sorting > regulatory factor (COV1) (5)

Vesicle trafficking > post-Golgi trafficking > vacuolar protein sorting > lytic vacuole sorting receptor (VSR) (11):
- BraA01t01130Z
- BraA02t04671Z
- BraA03t13659Z
- BraA04t18172Z
- BraA05t19715Z
- BraA07t28078Z
- BraA07t29809Z
- BraA08t33086Z
- BraA09t36693Z
- BraA09t39053Z
- BraA09t40053Z

Vesicle trafficking > post-Golgi trafficking > vacuolar protein sorting > storage vacuole sorting receptor (RMR) (4):
BraA03t12061Z, BraA07t29492Z, BraA07t31380Z, BraA09t39692Z

Vesicle trafficking > post-Golgi trafficking > vacuolar protein sorting > regulatory factor (COV1) (5):
- BraA07t27852Z
- BraA03t13516Z
- BraA08t32654Z
- BraA07t28556Z
- BraA06t26251Z
